MapMan bin: RNA biosynthesis > RNA polymerase II-dependent transcription > transcription initiation > TFIIh basal transcription factor complex > core module > component RAD3/XPD
Species: Coffea canephora
Database: MapMan bin assignment (PLAZA 5.0)
Identifier: 15.3.3.5.1.1
Parent bin: RNA biosynthesis > RNA polymerase II-dependent transcription > transcription initiation > TFIIh basal transcription factor complex > core module

Genes assigned to this bin (1):
- Cc01_g19560
